tRNA modification in Lachnoanaerobaculum umeaense DSM 23576

Genome GCF_003589745.1 (Clostridia); 33 of 67 orthologous groups present.

- DusA, tRNA-dihydrouridine synthase (COG0042; EC 1.3.1.91): D4A81_RS07120 (WP_111524490.1, 312 aa), D4A81_RS12985 (WP_111526052.1, 319 aa)
- MiaA, tRNA A37 N6-isopentenylltransferase MiaA (COG0324; EC 2.5.1.75): D4A81_RS05315 (WP_111524083.1, 316 aa)
- MiaB, tRNA A37 methylthiotransferase MiaB (COG0621; EC 2.8.4.3): D4A81_RS02680 (WP_111525263.1, 455 aa), D4A81_RS05300 (WP_111524080.1, 475 aa), D4A81_RS05640 (WP_111524143.1, 440 aa)
- TsaB, tRNA A37 threonylcarbamoyladenosine modification protein TsaB (COG1214): D4A81_RS04060 (WP_111525622.1, 236 aa)
- TsaC, tRNA A37 threonylcarbamoyladenosine synthetase subunit TsaC/SUA5/YrdC (COG0009; EC 2.7.7.87): D4A81_RS08705 (WP_111524644.1, 362 aa)
- TsaD, tRNA A37 threonylcarbamoyltransferase TsaD (COG0533; EC 2.3.1.234): D4A81_RS04075 (WP_111525620.1, 338 aa)
- TsaE, tRNA A37 threonylcarbamoyladenosine biosynthesis protein TsaE (COG0802): D4A81_RS04055 (WP_111525623.1, 153 aa)
- TcdA, tRNA A37 threonylcarbamoyladenosine dehydratase (COG1179): D4A81_RS12105 (WP_111525924.1, 248 aa)
- TrmB, tRNA G46 N7-methylase TrmB (COG0220; EC 2.1.1.33): D4A81_RS01110 (WP_111525041.1, 217 aa)
- TrmD, tRNA G37 N-methylase TrmD (COG0336; EC 2.1.1.228): D4A81_RS06100 (WP_111525944.1, 249 aa)
- MnmA, tRNA U34 2-thiouridine synthase MnmA/TrmU, contains the PP-loop ATPase domain (COG0482; EC 2.8.1.13): D4A81_RS08330 (WP_111524328.1, 363 aa)
- MnmE, tRNA U34 5-carboxymethylaminomethyl modifying GTPase MnmE/TrmE (COG0486): D4A81_RS00325 (WP_111525571.1, 456 aa)
- MnmG, tRNA U34 5-carboxymethylaminomethyl modifying enzyme MnmG/GidA (COG0445): D4A81_RS00330 (WP_111525572.1, 629 aa)
- PcnB, tRNA nucleotidyltransferase/poly(A) polymerase (COG0617; EC 2.7.7.72): D4A81_RS03130 (WP_111525176.1, 404 aa)
- QueA, S-adenosylmethionine:tRNA-ribosyltransferase-isomerase (queuine synthetase) (COG0809; EC 2.4.99.17): D4A81_RS00590 (WP_111524422.1, 341 aa)
- QueE, 7-carboxy-7-deazaguanine synthase NrdG/QueE (COG0602; EC:4.3.99.3): D4A81_RS11965 (WP_111525823.1, 182 aa)
- SpoU, tRNA G18 (ribose-2'-O)-methylase SpoU (COG0566; EC 2.1.1.34): D4A81_RS03315 (WP_111525142.1, 251 aa), D4A81_RS08645 (WP_111524656.1, 260 aa)
- TadA, tRNA(Arg) A34 adenosine deaminase TadA (COG0590; EC 3.5.4.33): D4A81_RS11185 (WP_111525964.1, 157 aa), D4A81_RS11880 (WP_111525837.1, 160 aa)
- RluF, tRNA(Tyr)-35 pseudouridylate synthase RluF (COG1187): D4A81_RS02870 (WP_111525224.1, 242 aa), D4A81_RS04265 (WP_111525585.1, 232 aa)
- Tgt, Queuine/archaeosine tRNA-ribosyltransferase (COG0343; EC 2.4.2.29): D4A81_RS08720 (WP_111524641.1, 378 aa)
- TilS, tRNA(Ile)-lysidine synthase TilS/MesJ or tRNA-C32 2-thiocytidine synthase TtcA (COG0037; EC 6.3.4.19;EC 2.8.1.-): D4A81_RS00545 (WP_111524416.1, 382 aa), D4A81_RS01135 (WP_111525036.1, 502 aa)
- TmcAL, tRNA(Met) C34-N4-acetylcytidine synthase TmcAL (COG1323; EC 6.3.4.-): D4A81_RS08050 (WP_111524380.1, 423 aa)
- Trm4, tRNA-C34 or C48 C5-methylase Trm4/Trm9 (COG0144; EC:2.1.1.229;EC 2.1.1.-): D4A81_RS03830 (WP_111525643.1, 444 aa), D4A81_RS04260 (WP_111525586.1, 466 aa)
- TrmA, tRNA/tmRNA/rRNA uracil-C5-methylase, TrmA/RlmC/RlmD family (COG2265; EC 2.1.1.35;EC 2.1.1.189;EC 2.1.1.190): D4A81_RS01770 (WP_111523938.1, 463 aa), D4A81_RS04720 (WP_111525395.1, 484 aa), D4A81_RS09295 (WP_111525855.1, 475 aa)
- CmoM, tRNA-U34 5-carboxymethoxyuridine methylase CmoM (COG2227; EC:2.1.1.-): D4A81_RS00455 (WP_111526042.1, 374 aa)
- TapT, tRNA-U47 aminocarboxypropyltransferase TapT (COG1187; EC:2.5.1.25): D4A81_RS02870 (WP_111525224.1, 242 aa), D4A81_RS04265 (WP_111525585.1, 232 aa)
- TrmK, tRNA-A22 N1-methylase (COG2384; EC 2.1.1.217): D4A81_RS05555 (WP_111524129.1, 226 aa)
- TrmL, tRNA(Leu) C34 or U34 (ribose-2'-O)-methylase TrmL, contains SPOUT domain (COG0219; EC 2.1.1.207): D4A81_RS08665 (WP_111524652.1, 165 aa)
- TrmN6, tRNA1(Val) A37 N6-methylase TrmN6 (COG4123; EC 2.1.1.223): D4A81_RS02010 (WP_111526011.1, 248 aa)
- TrmR, tRNA 5-hydroxyU34 O-methylase TrmR/YrrM (COG4122; EC 2.1.1.-): D4A81_RS02710 (WP_111525251.1, 215 aa)
- Trm14, tRNA-G6 N2-methylase Trm14 (COG0116; EC 2.1.1.256): D4A81_RS12705 (WP_111525810.1, 383 aa)
- TruA, tRNA-U38,U39,U40 pseudouridine synthase TruA (COG0101; EC 5.4.99.12): D4A81_RS07185 (WP_111524501.1, 245 aa)
- TruB, tRNA-U55 pseudouridine synthase TruB (COG0130; EC 5.4.99.25): D4A81_RS08425 (WP_111525503.1, 294 aa)
Not found in this genome: MiaE (COG4445), Bud32 (COG3642), Pcc1 (COG2892), Trm11 (COG1041), MnmC (COG4121), QueC (COG0603), QueD (COG0720), QueFC (COG0780), QueG (COG1600), CCA1 (COG1746), Cgi121 (COG1617), Gcd14 (COG2519), Pus10 (COG1258), SEN2 (COG1676), SelU (COG2603), Tan1 (COG1818), Thg1 (COG4021), TiaS (COG1571), TmcA (COG1444), Trl1 (COG5324), Trm5 (COG2520), Trm7 (COG0293), TrmFO (COG1206), TrmJ (COG0565), Dcm (COG0270), CmoB (COG0500), TrmO (COG1720), TrmY (COG1901), Trm1 (COG1867), Trm10 (COG2419), TruD (COG0585), Tyw1 (COG0731), Tyw3 (COG1590),  (COG2117)
